A KEGG organism pathway
Organism: Leeuwenhoekiella obamensis FRT2
Derived from the reference map by orthology, which does not show that the pathway is active here.
Only part of this genome's gene assignments is listed here.

## Reactions
* L-Asparagine => L-Asparaginyl-tRNA(Asn). ATP + L-Asparagine + tRNA(Asn) <=> AMP + Diphosphate + L-Asparaginyl-tRNA(Asn) (R03648, EC 6.1.1.22). Catalysed by asparaginyl-tRNA synthetase: asnS (FRT2_29240).
* L-Glutamate => L-Glutamyl-tRNA(Glu). tRNA(Glu) + L-Glutamate + ATP <=> L-Glutamyl-tRNA(Glu) + Diphosphate + AMP (R05578, EC 6.1.1.17). Catalysed by glutamyl-tRNA synthetase: gltX (FRT2_27150).

Name of this pathway: Aminoacyl-tRNA biosynthesis - Leeuwenhoekiella obamensis FRT2
KEGG pathway lom00970
Class: Genetic Information Processing > Translation
